Glycerol degradation via glycerol kinase pathway in Brucella cytisi

Class: Polyol metabolism. Proteins placed by automatic annotation (unreviewed entries).

Sub-pathway: sn-glycerol 3-phosphate from glycerol
Step 1 of 1: glycerol kinase (EC 2.7.1.30). Genes: glpK (BLA27_26705, A0A1J6I653)
  glycerol + ATP = sn-glycerol 3-phosphate + ADP + H(+) [RHEA:21644]
